Aromatic Compounds Degradation, B Ketoadipate pathway in Pseudomonas balearica DSM 6083 DSM6083 SP1402
Subsystem of EMBL GEMs Pseudomonas balearica DSM 6083 DSM6083 SP1402, a genome-scale metabolic model of Pseudomonas balearica DSM 6083 DSM6083 SP1402. It holds 8 reactions and 8 genes.
The model file names no subsystems; reactions are grouped by the subsystem or pathway that their identifiers have in BiGG, VMH, KEGG or MetaCyc, so a group may be only a fragment of its pathway.

1. Benzoate 1,2-dioxygenase (BZ12DOX), EC 1.14.12.10
   H+ + NADH + O2 + Benzoate -> NAD+ + Cis-1,2-Dihydroxycyclohexa-3,5-diene-1-carboxylate  (cytosol)
   Genes: benB [WP_043219444_1] and benC [WP_043219448_1]

2. 1,2-dihydrodihydroxybenzoate dehydrogenase (BZDIOLDH), EC 1.3.1.25
   NAD+ + Cis-1,2-Dihydroxycyclohexa-3,5-diene-1-carboxylate -> CO2 + NADH + Catechol  (cytosol)
   Genes: CL52_RS07315 [WP_043219451_1]

3. Catechol 1,2-dioxygenase; (CATDOX), EC 1.13.11.1
   O2 + Catechol -> 2 H+ + Cis,cis-Muconate  (cytosol)
   Genes: catA [WP_043219462_1]

4. Muconate cycloisomerase (MUCCYCI), EC 5.5.1.1
   H+ + Cis,cis-Muconate <-> Mucolactone  (cytosol)
   Genes: CL52_RS07325 [WP_043219457_1]

5. Mucolactone isomerase (MUCLI), EC 5.3.3.4
   Mucolactone <-> 5-Oxo-4,5-dihydrofuran-2-acetate  (cytosol)
   Genes: catC [WP_043219460_1]

6. 3-oxoadipate enol-lactone hydrolase (OXOAEL), EC 3.1.1.24
   H2O + 5-Oxo-4,5-dihydrofuran-2-acetate -> H+ + 3-Oxoadipate  (cytosol)
   Genes: pcaD [WP_043219439_1]

7. 3-oxoadipate CoA-transferase (3OADPCOAT), EC 2.8.3.6
   Succinyl-CoA + 3-Oxoadipate -> 3-Oxoadipyl-CoA + Succinate  (cytosol)

8. Dehydroshikimate dehydratase (DHSKDH), EC 4.2.1.118
   3-Dehydroshikimate -> H2O + 3,4-Dihydroxybenzoate  (cytosol)
   Genes: CL52_RS19390 [WP_043222586_1]

Genes: benB, benC, CL52_RS07315, catA, CL52_RS19390, CL52_RS07325, catC, pcaD